Organism: Microbacterium marinum. Proteins placed by automatic annotation (unreviewed entries).

Sub-pathway: L-isoleucine from 2-oxobutanoate
Step 1 of 4: acetolactate synthase (EC 2.2.1.6). Genes: BKA24_001836 (A0A7W7BQT8), BKA24_001837 (A0A7W7BSY9)
  2 pyruvate + H(+) = (2S)-2-acetolactate + CO2 [RHEA:25249]
Step 2 of 4: ketol-acid reductoisomerase (NADP(+)) (EC 1.1.1.86); ketol-acid reductoisomerase [NAD(P)(+)] (EC 1.1.1.383). Genes: ilvC (BKA24_001838, A0A7W7BSZ0)
  (2R)-2,3-dihydroxy-3-methylbutanoate + NADP(+) = (2S)-2-acetolactate + NADPH + H(+) [RHEA:22068]
  (2R,3R)-2,3-dihydroxy-3-methylpentanoate + NADP(+) = (S)-2-ethyl-2-hydroxy-3-oxobutanoate + NADPH + H(+) [RHEA:13493]
Step 3 of 4: dihydroxy-acid dehydratase (EC 4.2.1.9). Genes: ilvD (BKA24_001835, A0A7W7BSM1)
  (2R)-2,3-dihydroxy-3-methylbutanoate = 3-methyl-2-oxobutanoate + H2O [RHEA:24809]
  (2R,3R)-2,3-dihydroxy-3-methylpentanoate = (S)-3-methyl-2-oxopentanoate + H2O [RHEA:27694]
Step 4 of 4: branched-chain-amino-acid transaminase (EC 2.6.1.42). Genes: BKA24_001845 (A0A7W7BQT6)
  L-leucine + 2-oxoglutarate = 4-methyl-2-oxopentanoate + L-glutamate [RHEA:18321]
  L-valine + 2-oxoglutarate = 3-methyl-2-oxobutanoate + L-glutamate [RHEA:24813]
  L-isoleucine + 2-oxoglutarate = (S)-3-methyl-2-oxopentanoate + L-glutamate [RHEA:24801]

Not placed at a step:
Other members. Genes: BKA24_001505 (A0A7W7BS44)

Pathway: L-isoleucine biosynthesis (amino-acid biosynthesis) in Microbacterium marinum.
